Organism: Chryseobacterium soli. Proteins placed by automatic annotation (unreviewed entries).

Sub-pathway: L-glutamate from L-proline
Step 2 of 2: L-glutamate gamma-semialdehyde dehydrogenase (EC 1.2.1.88). Genes: IW15_18230 (A0A086A328)
  L-glutamate 5-semialdehyde + NAD(+) + H2O = L-glutamate + NADH + 2 H(+) [RHEA:30235]

Pathway: L-proline degradation into L-glutamate (amino-acid degradation) in Chryseobacterium soli.
